Organism: Homo sapiens

Components:
1. UBE4B (Ubiquitin conjugation factor E4 B, UniProt O95155)
2. RAD23B (Lysine-specific demethylase RAD23B, UniProt P54727)
3. UBL7 (Ubiquitin-like protein 7, UniProt Q96S82)

hu.MAP: huMAP3_10418.1
Evidence: machine learning method evidence used in automatic assertion (ECO:0008004)

Complex: Predicted complex RAD23B-UBE4B-UBL7
Complex Portal accession: CPX-12082